A KEGG organism pathway
Organism: Acholeplasma laidlawii (Prokaryotes > Bacteria > Mycoplasmatota > Acholeplasma)
Derived from the reference map by orthology, which does not show that the pathway is active here.

[Genes]
secY (ACL_0107): preprotein translocase, SecY subunit [K03076]
ACL_0954: probable protein-export translocase membrane protein [K03075]
ACL_1431: integral membrane protein [K03217]
secA (ACL_0330): preprotein translocase, SecA subunit [K03070; EC 7.4.2.8]
ffh (ACL_0349): signal recognition particle GTPase [K03106; EC 3.6.5.4]
ffs (ACL_0060): RNA SRP; RNA component of signal recognition particle [K01983]
ftsY (ACL_0347): signal recognition particle GTPase [K03110]
lspA (ACL_0818): signal peptidase II [K03101; EC 3.4.23.36]
ACL_0175: hypothetical protein [K13280; EC 3.4.21.89]
ACL_1007: hypothetical surface-anchored protein [K13280; EC 3.4.21.89]
ACL_1010: hypothetical surface-anchored protein [K13280; EC 3.4.21.89]
ACL_1166: hypothetical surface-anchored protein [K13280; EC 3.4.21.89]

This pathway is Protein export - Acholeplasma laidlawii.
KEGG pathway acl03060
Class: Genetic Information Processing > Folding, sorting and degradation
